Organism: Xenopus tropicalis

Inferred computationally, by protein orthology, from the curated human pathway; names of forms and residue numbers follow that pathway's proteins.

Steps:

1. Closure of gap junction
Reaction: c-src-associated Cx43 junctional channel -> c-src-associated Cx43 junctional channel
Takes place in: plasma membrane
Where:
  c-src-associated Cx43 junctional channel = complex of 2 c-src associated cx43 hemi-channel
  c-src associated cx43 hemi-channel = complex of 6 SRC-1, 6 phospho-gja1
  phospho-gja1: with O4'-phospho-L-tyrosine at 265
References, PMID: 12907686

Participating genes (2): gja1, src

Pathway: Regulation of gap junction activity
Reactome R-XTR-191650

Parent pathway: Gap junction trafficking and regulation

References, PMID: 12807735, 11124251, 14638725, 15492000, 10085299